Organism: Salvia bowleyana
Source: MapMan bin assignment (PLAZA 5.0)

Genes assigned to this bin (14):
SalBow1G4016, SalBow1G4892, SalBow1G8351, SalBow2G0898, SalBow2G1462, SalBow5G0913, SalBow5G3042, SalBow5G5492, SalBow6G0339, SalBow6G0349, SalBow6G1089, SalBow6G1530, SalBow7G0280, SalBow7G2105

MapMan bin: Protein modification > phosphorylation > CMGC protein kinase superfamily > CDK protein kinase families > protein kinase (CDK9)
Identifier: 18.4.3.1.8
Parent bin: Protein modification > phosphorylation > CMGC protein kinase superfamily > CDK protein kinase families
